Glycerophospholipid metabolism - Frondihabitans sucicola
KEGG pathway fsb00564
Organism: Frondihabitans sucicola (Prokaryotes > Bacteria > Actinomycetota > Frondihabitans)
Genes are placed on KEGG's reference pathway by orthology. The organism may not use every step.
Class: Metabolism > Lipid metabolism

Reactions
* Phosphatidate => CDP-diacylglycerol. CTP + Phosphatidate <=> Diphosphate + CDP-diacylglycerol (R01799, EC 2.7.7.41). Catalysed by phosphatidate cytidylyltransferase: GCM10025867_34000.
* sn-Glycero-3-phosphocholine => sn-Glycerol 3-phosphate + Choline. sn-Glycero-3-phosphocholine + H2O <=> Choline + sn-Glycerol 3-phosphate (R01030, EC 3.1.4.46). Catalysed by glycerophosphoryl diester phosphodiesterase: GCM10025867_13880, glpQ2 (GCM10025867_27730).
* sn-Glycerol 3-phosphate <=> Glycerone phosphate. sn-Glycerol 3-phosphate + NAD+ <=> Glycerone phosphate + NADH + H+ (R00842, EC 1.1.1.94). Catalysed by glycerol-3-phosphate dehydrogenase (NAD(P)+): gpsA (GCM10025867_34560).
* 1-Acyl-sn-glycerol 3-phosphate => Phosphatidate. Phosphatidate + CoA <=> 1-Acyl-sn-glycerol 3-phosphate + Acyl-CoA (R02241, EC 2.3.1.51). Catalysed by 1-acyl-sn-glycerol-3-phosphate acyltransferase: GCM10025867_02510, GCM10025867_21720, plsC (GCM10025867_26630).
* sn-Glycerol 3-phosphate <=> Glycerone phosphate. sn-Glycerol 3-phosphate + NADP+ <=> Glycerone phosphate + NADPH + H+ (R00844, EC 1.1.1.94). Catalysed by glycerol-3-phosphate dehydrogenase (NAD(P)+): gpsA.
* sn-Glycerol 3-phosphate <=> Glycerone phosphate. sn-Glycerol 3-phosphate + FAD <=> Glycerone phosphate + FADH2 (R00848, EC 1.1.5.3). Catalysed by glycerol-3-phosphate dehydrogenase: GCM10025867_13800, GCM10025867_43460.
* sn-Glycerol 3-phosphate => CDP-glycerol. CTP + sn-Glycerol 3-phosphate <=> Diphosphate + CDP-glycerol (R00856, EC 2.7.7.39). Catalysed by glycerol-3-phosphate cytidylyltransferase: GCM10025867_28020.
* sn-Glycero-3-phosphoethanolamine => Ethanolamine + sn-Glycerol 3-phosphate. sn-Glycero-3-phosphoethanolamine + H2O <=> Ethanolamine + sn-Glycerol 3-phosphate (R01470, EC 3.1.4.46). Catalysed by glycerophosphoryl diester phosphodiesterase: GCM10025867_13880, glpQ2.
* CDP-diacylglycerol => Phosphatidylglycerophosphate. CDP-diacylglycerol + sn-Glycerol 3-phosphate <=> CMP + Phosphatidylglycerophosphate (R01801, EC 2.7.8.5). Catalysed by CDP-diacylglycerol---glycerol-3-phosphate 3-phosphatidyltransferase: pgsA (GCM10025867_24010).
* Phosphatidylglycerol => Cardiolipin. 2 Phosphatidylglycerol <=> Cardiolipin + Glycerol (R07390, EC 2.7.8.-). Catalysed by cardiolipin synthase A/B: GCM10025867_01870, GCM10025867_39990.
